# Terpenoid backbone biosynthesis - Mesorhizobium ciceri biovar biserrulae
KEGG pathway mci00900
Organism: Mesorhizobium ciceri biovar biserrulae (Prokaryotes > Bacteria > Alphaproteobacteria > Mesorhizobium)
Genes are placed on KEGG's reference pathway by orthology. The organism may not use every step.
Class: Metabolism > Metabolism of terpenoids and polyketides

[C10-C20 isoprenoid biosynthesis, bacteria (module M00364, complete in this genome)]
1) Dimethylallyl diphosphate + Isopentenyl diphosphate => Geranyl diphosphate. Dimethylallyl diphosphate + Isopentenyl diphosphate <=> Diphosphate + Geranyl diphosphate (R01658, EC 2.5.1.1). Catalysed by farnesyl diphosphate synthase: Mesci_1370, Mesci_5649.
2) Geranyl diphosphate + Isopentenyl diphosphate => trans,trans-Farnesyl diphosphate. Geranyl diphosphate + Isopentenyl diphosphate <=> Diphosphate + trans,trans-Farnesyl diphosphate (R02003, EC 2.5.1.10). Catalysed by farnesyl diphosphate synthase: Mesci_1370, Mesci_5649.
3) trans,trans-Farnesyl diphosphate + Isopentenyl diphosphate => Geranylgeranyl diphosphate. Reaction R02061. No gene is listed for this step.

[C5 isoprenoid biosynthesis, non-mevalonate pathway (module M00096, partly present)]
1) D-Glyceraldehyde 3-phosphate + Pyruvate <=> 1-Deoxy-D-xylulose 5-phosphate. Pyruvate + D-Glyceraldehyde 3-phosphate <=> 1-Deoxy-D-xylulose 5-phosphate + CO2 (R05636, EC 2.2.1.7). Catalysed by 1-deoxy-D-xylulose-5-phosphate synthase: Mesci_5036.
2) 1-Deoxy-D-xylulose 5-phosphate => 2-C-Methyl-D-erythritol 4-phosphate. Reaction R05688. No gene is listed for this step.
3) 2-C-Methyl-D-erythritol 4-phosphate => 4-(Cytidine 5'-diphospho)-2-C-methyl-D-erythritol. 2-C-Methyl-D-erythritol 4-phosphate + CTP <=> 4-(Cytidine 5'-diphospho)-2-C-methyl-D-erythritol + Diphosphate (R05633, EC 2.7.7.60). Catalysed by 2-C-methyl-D-erythritol 4-phosphate cytidylyltransferase / 2-C-methyl-D-erythritol 2,4-cyclodiphosphate synthase: Mesci_3705.
4) 4-(Cytidine 5'-diphospho)-2-C-methyl-D-erythritol => 2-Phospho-4-(cytidine 5'-diphospho)-2-C-methyl-D-erythritol. 4-(Cytidine 5'-diphospho)-2-C-methyl-D-erythritol + ATP <=> 2-Phospho-4-(cytidine 5'-diphospho)-2-C-methyl-D-erythritol + ADP (R05634, EC 2.7.1.148). Catalysed by 4-diphosphocytidyl-2-C-methyl-D-erythritol kinase: Mesci_5082.
5) 2-Phospho-4-(cytidine 5'-diphospho)-2-C-methyl-D-erythritol => 2-C-Methyl-D-erythritol 2,4-cyclodiphosphate. 2-Phospho-4-(cytidine 5'-diphospho)-2-C-methyl-D-erythritol <=> 2-C-Methyl-D-erythritol 2,4-cyclodiphosphate + CMP (R05637, EC 4.6.1.12). Catalysed by 2-C-methyl-D-erythritol 4-phosphate cytidylyltransferase / 2-C-methyl-D-erythritol 2,4-cyclodiphosphate synthase: Mesci_3705.
6) 2-C-Methyl-D-erythritol 2,4-cyclodiphosphate => 1-Hydroxy-2-methyl-2-butenyl 4-diphosphate. 2-C-Methyl-D-erythritol 2,4-cyclodiphosphate + 2 Reduced ferredoxin <=> 1-Hydroxy-2-methyl-2-butenyl 4-diphosphate + H2O + 2 Oxidized ferredoxin (R08689, EC 1.17.7.1). Catalysed by (E)-4-hydroxy-3-methylbut-2-enyl-diphosphate synthase: Mesci_1364. Alternatively: 1-Hydroxy-2-methyl-2-butenyl 4-diphosphate + H2O + Oxidized flavodoxin <=> 2-C-Methyl-D-erythritol 2,4-cyclodiphosphate + Reduced flavodoxin (R10859, EC 1.17.7.3). Catalysed by (E)-4-hydroxy-3-methylbut-2-enyl-diphosphate synthase: Mesci_1364.
7) 1-Hydroxy-2-methyl-2-butenyl 4-diphosphate => Isopentenyl diphosphate. 1-Hydroxy-2-methyl-2-butenyl 4-diphosphate + 2 Reduced ferredoxin + 2 H+ <=> Isopentenyl diphosphate + 2 Oxidized ferredoxin + H2O (R05884, EC 1.17.7.4). Catalysed by 4-hydroxy-3-methylbut-2-en-1-yl diphosphate reductase: Mesci_5017.
8) Isopentenyl diphosphate <=> Dimethylallyl diphosphate (R01123, EC 5.3.3.2). Catalysed by isopentenyl-diphosphate Delta-isomerase: Mesci_5652.

[Further reactions]
  Acetyl-CoA <=> Acetoacetyl-CoA. 2 Acetyl-CoA <=> CoA + Acetoacetyl-CoA (R00238, EC 2.3.1.9). Catalysed by acetyl-CoA C-acetyltransferase: Mesci_1329, Mesci_4919, Mesci_6002.
  1-Hydroxy-2-methyl-2-butenyl 4-diphosphate => Dimethylallyl diphosphate. Dimethylallyl diphosphate + 2 Oxidized ferredoxin + H2O <=> 1-Hydroxy-2-methyl-2-butenyl 4-diphosphate + 2 Reduced ferredoxin + 2 H+ (R08210, EC 1.17.7.4). Catalysed by 4-hydroxy-3-methylbut-2-en-1-yl diphosphate reductase: Mesci_5017.
  trans,trans-Farnesyl diphosphate => di-trans,poly-cis-Undecaprenyl diphosphate. trans,trans-Farnesyl diphosphate + 8 Isopentenyl diphosphate <=> di-trans,poly-cis-Undecaprenyl diphosphate + 8 Diphosphate (R06447, EC 2.5.1.31). Catalysed by undecaprenyl diphosphate synthase: Mesci_3978.
  trans,trans-Farnesyl diphosphate => all-trans-Octaprenyl diphosphate. trans,trans-Farnesyl diphosphate + 5 Isopentenyl diphosphate <=> all-trans-Octaprenyl diphosphate + 5 Diphosphate (R09248, EC 2.5.1.90). Catalysed by octaprenyl-diphosphate synthase: Mesci_5077.

[Modules complete in this genome]
  C10-C20 isoprenoid biosynthesis, bacteria (M00364)
